Cell division > cytokinesis > phragmoplast microtubule organization > microtubule plus-end-tracking protein (EB1)
Arabidopsis thaliana, MapMan bin assignment (MapMan store resource 532)

Identifier: 13.4.3.1
Parent bin: Cell division > cytokinesis > phragmoplast microtubule organization

Genes assigned to this bin (3):
- EB1B (end binding protein 1B)
- EB1C (end binding protein 1C)
- EB1a (microtubule end binding protein EB1A)
